Organism: Cucumis sativus L.
Source: MapMan bin assignment (PLAZA 5.0)

Genes assigned to this bin (3):
- CsaV3_3G027160
- CsaV3_6G015530
- CsaV3_7G008200

MapMan bin: Lipid metabolism > lipid degradation > triacylglycerol lipase activities > diacyl-/triacylglycerol lipase activities > lipase (LIP)
Identifier: 5.7.1.2.2
Parent bin: Lipid metabolism > lipid degradation > triacylglycerol lipase activities > diacyl-/triacylglycerol lipase activities
